# Phytohormone action > signalling peptides > CRP (cysteine-rich-peptide) category > RALF/RALFL-peptide activity > RALF-peptide receptor (CrRLK1L)

Organism: Solanum lycopersicum
Source: MapMan bin assignment (MapMan store resource 539)

Genes assigned to this bin (19):
- LOC101243937 (probable receptor-like protein kinase At4g39110)
- LOC101244537 (putative receptor-like protein kinase At5g39000)
- LOC101255255 (receptor-like protein kinase FERONIA)
- LOC101255400 (receptor-like protein kinase HERK 1)
- LOC101264008 (probable receptor-like protein kinase At5g59700)
- LOC101266127 (receptor-like protein kinase ANXUR1)
- LOC101266518 (receptor-like protein kinase THESEUS 1)
- LOC104649482 (receptor-like protein kinase THESEUS 1)
- MRLK1
- Pto (serine/threonine protein kinase Pto)
- Solyc01g059910
- Solyc03g044160
- Solyc03g059070
- Solyc03g115710
- Solyc06g005230
- Solyc06g009550
- Solyc07g008400
- Solyc07g063480
- Solyc11g072910

Identifier: 11.10.2.4.2
Parent bin: Phytohormone action > signalling peptides > CRP (cysteine-rich-peptide) category > RALF/RALFL-peptide activity
